Organism: Ostreococcus lucimarinus
Source: MapMan bin assignment (Mercator4 X4, Ensembl Plants 39)

5-aminolevulinic acid formation (5):
- OSTLU_15947 (hypothetical protein)
- OSTLU_26395 (hypothetical protein)
- OSTLU_28523 (hypothetical protein)
- OSTLU_42883 (hypothetical protein)
- OSTLU_49888 (hypothetical protein)

Uroporphyrinogen III formation (3):
OSTLU_28845, OSTLU_31592, OSTLU_5668

Siroheme synthesis (3):
OSTLU_4668, OSTLU_7707, OSTLU_94394

Protoporphyrin IX formation (8):
OSTLU_10143 OSTLU_17656 OSTLU_18446 OSTLU_28976 OSTLU_30642 OSTLU_31578 OSTLU_32279 OSTLU_4238

Heme synthesis and modification (2):
- OSTLU_2831 (hypothetical protein)
- OSTLU_89558 (predicted protein)

Chlorophyll (23):
OSTLU_10367, OSTLU_49527, OSTLU_36251, OSTLU_29195, OSTLU_3905, OSTLU_45384, OSTLU_16384, OSTLU_5015, OSTLU_38488, OSTLU_4520, ChlI, OSTLU_4818, OSTLU_4180, OSTLU_27130, OSTLU_776, OSTLU_9419, OSTLU_29779, OSTLU_27566, OSTLU_42185, OSTLU_35500, Ggh, OSTLU_47501, OSTLU_39837

MapMan bin: Coenzyme metabolism > tetrapyrrol biosynthesis
Identifier: 7.12
Parent bin: Coenzyme metabolism
Child terms with annotated genes: Coenzyme metabolism > tetrapyrrol biosynthesis > 5-aminolevulinic acid formation (5); Coenzyme metabolism > tetrapyrrol biosynthesis > uroporphyrinogen III formation (3); Coenzyme metabolism > tetrapyrrol biosynthesis > siroheme synthesis (3); Coenzyme metabolism > tetrapyrrol biosynthesis > protoporphyrin IX formation (8); Coenzyme metabolism > tetrapyrrol biosynthesis > heme synthesis and modification (2); Coenzyme metabolism > tetrapyrrol biosynthesis > chlorophyll metabolism (23)
